Organism: Kocuria palustris PEL. Proteins placed by automatic annotation (unreviewed entries).

Sub-pathway: (R)-pantoate from 3-methyl-2-oxobutanoate
Step 1 of 2: 3-methyl-2-oxobutanoate hydroxymethyltransferase (EC 2.1.2.11). Genes: panB (C884_00432, M2YD57)
  (6R)-5,10-methylene-5,6,7,8-tetrahydrofolate + 3-methyl-2-oxobutanoate + H2O = 2-dehydropantoate + (6S)-5,6,7,8-tetrahydrofolate [RHEA:11824]

Sub-pathway: beta-alanine from L-aspartate
Step 1 of 1: aspartate 1-decarboxylase (EC 4.1.1.11). Genes: panD (C884_01858, M2YFM2)
  L-aspartate + H(+) = beta-alanine + CO2 [RHEA:19497]

Sub-pathway: (R)-pantothenate from (R)-pantoate and beta-alanine
Step 1 of 1: pantoate--beta-alanine ligase (AMP-forming) (EC 6.3.2.1). Genes: panC (C884_01538, M2WG29)
  (R)-pantoate + beta-alanine + ATP = (R)-pantothenate + AMP + diphosphate + H(+) [RHEA:10912]

Pathway: (R)-pantothenate biosynthesis (cofactor biosynthesis) in Kocuria palustris PEL.
